Organism: Gossypium raimondii

Inferred computationally, by protein orthology, from the curated rice pathway; names of forms and residue numbers follow that pathway's proteins.

Steps, following the curated links (steps without a link are placed after those that make their inputs):

(1) 4-coumaroyl-CoA+shikimate+coumaroyl-CoA->4-coumaroylshikimate+coenzyme A
Inputs: 4-coumaroyl-CoA + SKM + coumaroyl-CoA
Outputs: 4-coumaroylshikimate + CoA-SH
Compartment: cytosol
Catalyst: LOC105769369, acyltransferase activity, transferring groups other than amino-acyl groups (EC 2.3.1)
Where:
  SKM = shikimic acid
  4-coumaroylshikimate = 4-coumaroylshikimic acid
  CoA-SH = coenzyme A(4-)
Next: step 2

(2) 4-coumaroylshikimate+NADPH+O2->caffeoylshikimate+NADP++H2O
Inputs: 4-coumaroylshikimate + NADPH + H+ + O2
Outputs: caffeoylshikimate + NADP+ + H2O
Compartment: cytosol
Catalyst: Homologues of 5-O-(4-coumaroyl)-D-quinate 3'-monooxygenase (LOC_OS05G41440.1), monooxygenase activity
Where:
  Homologues of 5-O-(4-coumaroyl)-D-quinate 3'-monooxygenase (LOC_OS05G41440.1) = any of LOC105786247, LOC105782306
Next: step 3

(3) caffeoylshikimate+coenzyme A->caffeoyl-CoA+shikimate
Inputs: caffeoylshikimate + CoA-SH
Outputs: caffeoyl-CoA + SKM
Compartment: cytosol
Catalyst: LOC105769369, acyltransferase activity, transferring groups other than amino-acyl groups (EC 2.3.1)

(4) 4-coumaroyl-CoA+quinate+coumaroyl-CoA->4-coumaroylquinate+coenzyme A
Inputs: 4-coumaroyl-CoA + quinate + coumaroyl-CoA
Outputs: 4-coumaroylquinate + CoA-SH
Compartment: cytosol
Catalyst: LOC105769369, acyltransferase activity, transferring groups other than amino-acyl groups (EC 2.3.1)
Where:
  quinate = (-)-quinic acid
Next: step 5

(5) 4-coumaroylquinate+NADPH+O2->caffeoylquinate+NADP++H2O
Inputs: 4-coumaroylquinate + NADPH + H+ + O2
Outputs: caffeoylquinate + NADP+ + H2O
Compartment: cytosol
Catalyst: Homologues of 5-O-(4-coumaroyl)-D-quinate 3'-monooxygenase (LOC_OS05G41440.1), monooxygenase activity
Next: step 6

(6) caffeoylquinate+coenzyme A->caffeoyl-CoA+quinate
Inputs: caffeoylquinate + CoA-SH
Outputs: caffeoyl-CoA + quinate
Compartment: cytosol
Catalyst: LOC105769369, acyltransferase activity, transferring groups other than amino-acyl groups (EC 2.3.1)

(7) 4-coumaroyl-CoA+coumaroyl-CoA+NADPH->coumaraldehyde+NADP++coenzyme A
Inputs: 4-coumaroyl-CoA + coumaroyl-CoA + NADPH + H+
Outputs: coumaraldehyde + NADP+ + CoA-SH
Compartment: cytosol
Catalyst: LOC105768894, cinnamoyl-CoA reductase (NADP+) activity (EC 1.2.1.44)
Next: step 8

(8) coumaraldehyde+NADPH->coumaryl-alcohol+NADP+
Inputs: coumaraldehyde + NADPH + H+
Outputs: coumaryl-alcohol + NADP+
Compartment: cytosol

(9) feruloyl-CoA+NADPH->coniferyl aldehyde+NADP++coenzyme A
Inputs: feruloyl-CoA + NADPH
Outputs: coniferyl aldehyde + NADP+ + CoA-SH
Compartment: cytosol
Catalyst: LOC105768894, cinnamoyl-CoA reductase (NADP+) activity (EC 1.2.1.44)
Where:
  feruloyl-CoA = trans-feruloyl-CoA
Next: step 10, step 11

(10) coniferyl aldehyde+NADPH+O2->5-hydroxy-coniferaldehyde+NADP++H2O
Inputs: NADPH + O2 + H+ + coniferyl aldehyde
Outputs: 5-hydroxy-coniferaldehyde + NADP+ + H2O
Compartment: cytosol
Catalyst: Homologues of cytochrome P450 (LOC_OS10G36848.1), monooxygenase activity
Where:
  Homologues of cytochrome P450 (LOC_OS10G36848.1) = any of LOC105802182, LOC105778556, LOC105783006, LOC105803747

(11) coniferyl aldehyde+NADPH->coniferyl alcohol+NADP+
Inputs: coniferyl aldehyde + NADPH + H+
Outputs: coniferyl alcohol + NADP+
Compartment: cytosol
Catalyst: Homologues of cinnamyl alcohol dehydrogenase (LOC_OS02G09490.1), cinnamyl-alcohol dehydrogenase activity (EC 1.1.1.195)
Where:
  coniferyl alcohol = coniferol
  Homologues of cinnamyl alcohol dehydrogenase (LOC_OS02G09490.1) = any of LOC105795216, LOC105762794

(12) sinapaldehyde+NADPH->sinapyl-alcohol+NADP+
Inputs: sinapaldehyde + NADPH + H+
Outputs: sinapyl-alcohol + NADP+
Compartment: cytosol
Catalyst: Homologues of cinnamyl alcohol dehydrogenase (LOC_OS02G09490.1), cinnamyl-alcohol dehydrogenase activity (EC 1.1.1.195)
Where:
  sinapaldehyde = (E)-sinapaldehyde

Participating genes (10): LOC105762794, LOC105768894, LOC105769369, LOC105778556, LOC105782306, LOC105783006, LOC105786247, LOC105795216, LOC105802182, LOC105803747

Pathway: Phenylpropanoid biosynthesis
Plant Reactome R-GRA-1119316; GO: phenylpropanoid biosynthetic process (GO:0009699)

Parent pathway: Secondary metabolism